Pathway: NOD-like receptor signaling pathway - Leptosomus discolor (cuckoo roller)
KEGG pathway ldi04621
Organism: Leptosomus discolor (cuckoo roller) (Eukaryotes > Animals > Birds > other Telluraves)
The steps and any description are KEGG's general ones. This genome's genes are matched to them by orthology.
Class: Organismal Systems > Immune system

Specific families of pattern recognition receptors are responsible for detecting various pathogens and generating innate immune responses. The intracellular NOD-like receptor (NLR) family contains more than 20 members in mammals and plays a pivotal role in the recognition of intracellular ligands. NOD1 and NOD2, two prototypic NLRs, sense the cytosolic presence of the bacterial peptidoglycan fragments that escaped from endosomal compartments, driving the activation of NF-{kappa}B and MAPK, cytokine production and apoptosis. On the other hand, a different set of NLRs induces caspase-1 activation through the assembly of multiprotein complexes called inflammasomes. The activated of caspase-1 regulates maturation of the pro-inflammatory cytokines IL-1B, IL-18 and drives pyroptosis.

Interactions and regulation (reference wiring, genes placed by orthology)
* Key: -> activation, -| inhibition, => induced expression, =| repressed expression, --- binding, -+- dissociation, ..> indirect effect, -/- lost interaction, ... state change.
* SUGT1 -> NOD1
* NOD1 -> ATG16L1; RIPK2/104343361 [RIPK2]
* ATG16L1 --- ATG5
* ATG16L1 -> GABARAPL1 group (GABARAPL1, GABARAPL2, MAP1LC3B, MAP1LC3A, MAP1LC3C, 104340727 [MAP1LC])
* ATG5 -> GABARAPL1 group
* RIPK2/104343361 [RIPK2] -> TAB1/TAB2/TAB3; TRAF3
* TRAF3 -> IKBKE
* IKBKE --- TBK1; TANK
* TAB1/TAB2/TAB3 --- MAP3K7
* MAP3K7 -> CHUK/IKBKB; MAPK1; MAPK9/MAPK8; MAPK11 group (MAPK11, MAPK13, MAPK14, MAPK12) (phosphorylation)
* CHUK/IKBKB phosphorylates NFKBIA
* NFKBIA -+- NFKB1
* NFKB1 -> 104349943 [IL1B]; IL18; IL6; 104352134 [IL8]/104353561 [IL8]/104341771 [IL8]; CCL5
* MAPK1 -> JUN (phosphorylation)
* JUN -> 104349943 [IL1B]; IL18; IL6; 104352134 [IL8]/104353561 [IL8]/104341771 [IL8]; CCL5
* MAPK11 group -> JUN (phosphorylation)
* MAPK9/MAPK8 -> JUN (phosphorylation)
* XIAP -> RIPK2/104343361 [RIPK2] (ubiquitination)
* BIRC2 -> RIPK2/104343361 [RIPK2] (ubiquitination)
* CARD9 -> RIPK2/104343361 [RIPK2]
* TRAF5/TRAF6 -> RIPK2/104343361 [RIPK2]
* TNFAIP3 -> RIPK2/104343361 [RIPK2]
* NLRX1 -| MAVS
* MAVS -> TRAF3
* ATP -> P2RX7
* CTSB -> NLRP6
* NLRP6 --- CARD8
* Calcium cation -> CASR/GPRC6A
* CASR/GPRC6A -> PLCB2/PLCB1/PLCB4
* PLCB2/PLCB1/PLCB4 -> D-myo-Inositol 1,4,5-trisphosphate
* D-myo-Inositol 1,4,5-trisphosphate -> ITPR1/ITPR3
* ITPR1/ITPR3 -> Calcium cation
* Calcium cation -> NLRP6
* RNASEL -> DHX33
* DHX33 --- MAVS
* MAVS -> NLRP6 (binding/association)
* MAVS --- MFN1/MFN2
* NEK7 -> NLRP6
* BRCC3 -> NLRP6
* CASP8/104346345 [CASP8] -> 104340060 [CASP1]
* CASP8/104346345 [CASP8] --- FADD
* TLR4 -> TICAM1; MYD88
* MYD88 -> IRAK4
* IRAK4 --- TRAF6
* 104352179 [IFNA]/104353719 [IFNA]/104350945 [IFNB] -> IFNAR1/IFNAR2
* IFNAR1/IFNAR2 -> JAK1
* JAK1 -> STAT1
* NAMPT -> CYBB
* L-Homocysteine -> CYBB
* RIPK1 -> DNM1L
* SUGT1 -> NLRP6
* SUGT1 --- HSP90AB1/HSP90AA1
* HSP90AB1/HSP90AA1 --- NLRP6
* Nitric oxide -| NLRP6
* NFKBIA -> NFKB1 (dissociation)
* NFKB1 -> NLRP6
* 104340060 [CASP1] -> 104349943 [IL1B]; IL18
* 104350321 [NLRP12] -| NFKB1
* RHOA -> PKN2
* STING1 -> TBK1
* TBK1 -> NFKB1
* NFKB1 -> 104352179 [IFNA]/104353719 [IFNA]/104350945 [IFNB]

Genes
* NOD1 (104343941): nucleotide-binding oligomerization domain-containing protein 1 [K08727]
* RIPK2 (104340976): LOW QUALITY PROTEIN: receptor-interacting serine/threonine-protein kinase 2-like [K08846; EC 2.7.11.1]
* 104343361: receptor-interacting serine/threonine-protein kinase 2-like [K08846; EC 2.7.11.1]
* CHUK (104352921): inhibitor of nuclear factor kappa-B kinase subunit alpha [K04467; EC 2.7.11.10]
* IKBKB (104340350): inhibitor of nuclear factor kappa-B kinase subunit beta [K07209; EC 2.7.11.10]
* NFKBIA (104348772): NF-kappa-B inhibitor alpha [K04734]
* NFKB1 (104346188): nuclear factor NF-kappa-B p105 subunit [K02580]
* 104349943: LOW QUALITY PROTEIN: interleukin-1 beta-like [K04519]
* IL18 (104352779): interleukin-18 [K05482]
* IL6 (104345065): interleukin-6 [K05405]
* 104352134: interleukin-8-like [K10030]
* 104353561: interleukin-8-like [K10030]
* 104341771: interleukin-8 [K10030]
* CCL5 (104341586): C-C motif chemokine 5 [K12499]
* MAP3K7 (104341150): mitogen-activated protein kinase kinase kinase 7 isoform X1 [K04427; EC 2.7.11.25]
* TAB1 (104349085): TGF-beta-activated kinase 1 and MAP3K7-binding protein 1 [K04403]
* TAB2 (104346900): TGF-beta-activated kinase 1 and MAP3K7-binding protein 2 [K04404]
* TAB3 (104348321): TGF-beta-activated kinase 1 and MAP3K7-binding protein 3 [K12793]
* MAPK1 (104343823): LOW QUALITY PROTEIN: mitogen-activated protein kinase 1-like [K04371; EC 2.7.11.24]
* MAPK9 (104351895): mitogen-activated protein kinase 9 isoform X1 [K04440; EC 2.7.11.24]
* MAPK8 (104354569): mitogen-activated protein kinase 8 [K04440; EC 2.7.11.24]
* MAPK11 (104350868): mitogen-activated protein kinase 11-like [K04441; EC 2.7.11.24]
* MAPK13 (104343723): mitogen-activated protein kinase 13 [K04441; EC 2.7.11.24]
* MAPK14 (104343731): mitogen-activated protein kinase 14 [K04441; EC 2.7.11.24]
* MAPK12 (104345286): mitogen-activated protein kinase 12 [K04441; EC 2.7.11.24]
* JUN (104348545): transcription factor AP-1 [K04448]
* ATG16L1 (104340542): autophagy-related protein 16-1 isoform X1 [K17890]
* ATG5 (104348770): autophagy protein 5 [K08339]
* GABARAPL1 (104346626): gamma-aminobutyric acid receptor-associated protein-like 1 [K08341]
* GABARAPL2 (104352866): gamma-aminobutyric acid receptor-associated protein-like 2 [K08341]
* MAP1LC3B (104351103): microtubule-associated proteins 1A/1B light chain 3B [K10435]
* MAP1LC3A (104341980): microtubule-associated proteins 1A/1B light chain 3A [K10435]
* MAP1LC3C (104343540): microtubule-associated proteins 1A/1B light chain 3C [K10435]
* 104340727: microtubule-associated proteins 1A/1B light chain 3C-like [K10435]
* SUGT1 (104341816): suppressor of G2 allele of SKP1 homolog [K12795]
* XIAP (104342532): LOW QUALITY PROTEIN: E3 ubiquitin-protein ligase XIAP-like [K04725; EC 2.3.2.27]
* ERBB2IP (104341229): protein LAP2 [K12796]
* BIRC2 (104340321): baculoviral IAP repeat-containing protein 2 [K16060]
* TRAF5 (104349268): TNF receptor-associated factor 5 [K09849]
* TRAF6 (104350177): TNF receptor-associated factor 6 [K03175; EC 2.3.2.27]
* CARD9 (104351926): caspase recruitment domain-containing protein 9 [K12794]
* TNFAIP3 (104340256): tumor necrosis factor alpha-induced protein 3 [K11859; EC 3.4.19.12]
* MAVS (104345418): mitochondrial antiviral-signaling protein [K12648]
* TRAF3 (104340309): TNF receptor-associated factor 3-like [K03174]
* TBK1 (104340499): serine/threonine-protein kinase TBK1 [K05410; EC 2.7.11.10]
* IKBKE (104350608): inhibitor of nuclear factor kappa-B kinase subunit epsilon [K07211; EC 2.7.11.10]
* TANK (104352144): TRAF family member-associated NF-kappa-B activator [K12650]
* 104352179: interferon beta-like [K05414]
* 104353719: interferon kappa-like [K05414]
* 104350945: interferon type B-like [K05415]
* NLRX1 (104353162): NLR family member X1 [K12653]
* ANTXR1 (104343000): anthrax toxin receptor 1-like [K20909]
* ANTXRL (104348645): anthrax toxin receptor 1-like [K20909]
* ANTXR2 (104350488): anthrax toxin receptor 2 [K20909]
* 104340060: caspase-1-like [K01370; EC 3.4.22.36]
* BCL2 (104348269): apoptosis regulator Bcl-2 [K02161]
* BCL2L1 (104350966): bcl-2-like protein 1 [K04570]
* CTSB (104352393): cathepsin B [K01363; EC 3.4.22.1]
* NLRP6 (104354256): NACHT, LRR and PYD domains-containing protein 3 [K12800]
* PANX1 (104343799): pannexin-1 [K03443]
* P2RX7 (104340803): P2X purinoceptor 7 [K05220]
* TRPM2 (104343727): transient receptor potential cation channel subfamily M member 2 [K04977; EC 3.6.1.13]
* TRPV2 (104340658): transient receptor potential cation channel subfamily V member 2 [K04971]
* CASR (104345105): extracellular calcium-sensing receptor [K04612]
* GPRC6A (104352499): LOW QUALITY PROTEIN: G-protein coupled receptor family C group 6 member A [K04622]
* PLCB2 (104351797): 1-phosphatidylinositol 4,5-bisphosphate phosphodiesterase beta-2 [K05858; EC 3.1.4.11]
* PLCB1 (104352419): 1-phosphatidylinositol 4,5-bisphosphate phosphodiesterase beta-1 [K05858; EC 3.1.4.11]
* PLCB4 (104343118): 1-phosphatidylinositol 4,5-bisphosphate phosphodiesterase beta-4 isoform X1 [K05858; EC 3.1.4.11]
* ITPR1 (104349675): LOW QUALITY PROTEIN: inositol 1,4,5-trisphosphate receptor type 1-like [K04958]
* ITPR3 (104349817): inositol 1,4,5-trisphosphate receptor type 3 [K04960]
* VDAC1 (104341010): voltage-dependent anion-selective channel protein 1 [K05862]
* VDAC2 (104341654): voltage-dependent anion-selective channel protein 2 isoform X1 [K15040]
* VDAC3 (104341608): voltage-dependent anion-selective channel protein 3 isoform X1 [K15041]
* MCU (104342769): calcium uniporter protein, mitochondrial [K20858]
* RNASEL (104344942): 2-5A-dependent ribonuclease [K01165]
* DHX33 (104350261): putative ATP-dependent RNA helicase DHX33 [K17820; EC 5.6.2.6]
* MFN1 (104346870): LOW QUALITY PROTEIN: mitofusin-1 [K21356; EC 3.6.5.-]
* MFN2 (104340385): mitofusin-2 [K06030; EC 3.6.5.-]
* RIPK1 (104347921): receptor-interacting serine/threonine-protein kinase 1 [K02861; EC 2.7.11.1]
* DNM1L (104341079): dynamin-1-like protein [K17065; EC 3.6.5.5]
* NAMPT (104341167): nicotinamide phosphoribosyltransferase [K03462; EC 2.4.2.12]
* CYBB (104343027): cytochrome b-245 heavy chain [K21421; EC 1.-.-.-]
* TXN (104351888): thioredoxin [K03671]
* TXN2 (104342402): thioredoxin, mitochondrial [K03671]
* NEK7 (104346520): serine/threonine-protein kinase Nek7 isoform X1 [K20876; EC 2.7.11.34]
* BRCC3 (104345244): lys-63-specific deubiquitinase BRCC36 [K11864; EC 3.4.19.-]
* HSP90AB1 (104346717): heat shock protein HSP 90-beta isoform X1 [K04079]
* HSP90AA1 (104349904): heat shock protein HSP 90-alpha isoform X1 [K04079]
* CARD8 (104351915): caspase recruitment domain-containing protein 8 [K12801]
* PSTPIP1 (104346598): proline-serine-threonine phosphatase-interacting protein 1 [K12804]
* 104346345: caspase-8-like [K04398; EC 3.4.22.61]
* CASP8 (104342577): caspase-8 [K04398; EC 3.4.22.61]
* FADD (104341000): FAS-associated death domain protein [K02373]
* 104350321: LOW QUALITY PROTEIN: NACHT, LRR and PYD domains-containing protein 3-like [K20865]
* PRKCD (104345396): protein kinase C delta type [K06068; EC 2.7.11.13]
* TP53BP1 (104350247): tumor suppressor p53-binding protein 1 [K20915]
* RHOA (104345751): transforming protein RhoA [K04513]
* PKN2 (104343695): serine/threonine-protein kinase N2 [K23691; EC 2.7.11.13]
* YWHAE (104339927): 14-3-3 protein epsilon [K06630]
* IFNAR1 (104346537): interferon alpha/beta receptor 1 [K05130]
* IFNAR2 (104341964): interferon alpha/beta receptor 2 [K05131]
* JAK1 (104347663): tyrosine-protein kinase JAK1 [K11217; EC 2.7.10.2]
* STAT1 (104351582): signal transducer and activator of transcription 1-alpha/beta isoform X1 [K11220]
* TLR4 (104343793): LOW QUALITY PROTEIN: toll-like receptor 4 [K10160]
* TICAM1 (104341223): TIR domain-containing adapter molecule 1 [K05842]
* MYD88 (104347571): myeloid differentiation primary response protein MyD88 [K04729]
* IRAK4 (104346349): interleukin-1 receptor-associated kinase 4 [K04733; EC 2.7.11.1]
* STING1 (104346674): stimulator of interferon genes protein [K12654]
